One subsystem of Gut microbiome atlas model msp_0069, a genome-scale metabolic model of Bacteroides vulgatus (metagenomic species pangenome msp_0069): 21 reactions.
The model file names no subsystems; reactions are grouped by the subsystem or pathway that their identifiers have in BiGG, VMH, KEGG or MetaCyc, so a group may be only a fragment of its pathway.

reaction | equation | compartment | EC | gene rule | PMID
ATP:oxaloacetate carboxy-lyase (transphosphorylating) | ATP + Oxaloacetate + H+ -> ADP + CO2 + Phosphoenolpyruvate | cytosol | 4.1.1.49 | - | -
ATP:pyruvate O2-phosphotransferase | ADP + Phosphoenolpyruvate -> ATP + Pyruvate | cytosol | 2.7.1.40 | - | -
pyruvate:thiamin diphosphate acetaldehydetransferase | Pyruvate + TPP + H+ -> CO2 + 2-Hydroxyethyl-ThPP | cytosol | 1.2.4.1, 2.2.1.6, 4.1.1.1 | - | -
(S)-Lactate:NAD+ oxidoreductase | NADH + Pyruvate + H+ -> NAD + L-Lactate | cytosol | 1.1.1.27 | - | -
pyruvate:ferredoxin 2-oxidoreductase (CoA-acetylating) | CoA + Pyruvate + 2 Oxidizedferredoxin -> CO2 + Acetyl-CoA + 2 H+ + 2 Reducedferredoxin | cytosol | 1.2.7.1 | - | -
acetyl-CoA:enzyme N6-(dihydrolipoyl)lysine S-acetyltransferase | Acetyl-CoA + Dihydrolipoamide <-> CoA + S-Acetyldihydrolipoamide | cytosol | 2.3.1.12 | - | -
2-Phospho-D-glycerate hydro-lyase | 2-Phospho-D-glycerate <-> H2O + Phosphoenolpyruvate | cytosol | 4.2.1.11 | - | -
Ethanol:NAD+ oxidoreductase | NAD + Ethanol <-> NADH + H+ + Acetaldehyde | cytosol | 1.1.1.1, 1.1.1.71 | - | -
Acetaldehyde:NAD+ oxidoreductase | H2O + NAD + Acetaldehyde -> NADH + Acetate + 2 H+ | cytosol | 1.2.1.3, 1.2.1.5 | - | -
Acetate:CoA ligase (AMP-forming) | ATP + CoA + Acetate + H+ -> PPi + AMP + Acetyl-CoA | cytosol | 6.2.1.1 | - | -
alpha-D-Glucose 1-phosphate 1,6-phosphomutase | Glucose-1-phosphate <-> D-glucose-6-phosphate | cytosol | 5.4.2.2, 5.4.2.5 | - | -
alpha-D-Glucose 6-phosphate ketol-isomerase | D-glucose-6-phosphate <-> beta-D-Glucose 6-phosphate | cytosol | 5.1.3.15, 5.3.1.9 | - | -
beta-D-Glucose 6-phosphate ketol-isomerase | beta-D-Glucose 6-phosphate <-> D-fructose-6-phosphate | cytosol | 5.3.1.9 | - | -
D-Glyceraldehyde-3-phosphate ketol-isomerase | Glyceraldehyde3-phosphate <-> Glycerone-phosphate | cytosol | 5.3.1.1 | - | -
D-Glyceraldehyde-3-phosphate:NAD+ oxidoreductase(phosphorylating) | NAD + Phosphate + Glyceraldehyde3-phosphate <-> NADH + 1,3-Bisphospho-D-glycerate | cytosol | 1.2.1.12, 1.2.1.13, 1.2.1.59 | - | -
ATP:3-phospho-D-glycerate 1-phosphotransferase | ADP + 1,3-Bisphospho-D-glycerate -> ATP + H+ + 3-Phosphoglycerate | cytosol | 2.7.2.3 | - | -
2-Phospho-D-glycerate 2,3-phosphomutase | 2-Phospho-D-glycerate <-> 3-Phosphoglycerate | cytosol | 5.4.2.1, 5.4.2.4 | - | -
alpha-D-Glucose 1-epimerase | D-Glucose <-> beta-D-Glucose | cytosol | 5.1.3.3 | - | -
ATP:D-glucose 6-phosphotransferase | ATP + beta-D-Glucose -> ADP + beta-D-Glucose 6-phosphate | cytosol | 2.7.1.1, 2.7.1.2 | - | -
alcohol dehydrogenase, forward rxn (ethanol -> acetaldehyde) | Pyrroloquinoline-quinone + Ethanol -> Acetaldehyde + PQQH2 | cytosol | 1.1.99.8, 1.1.1.1 | - | -
Protein-N(pai)-phosphohistidine:sugar N(pai)-phosphotransferase | D-Glucose + H+ + Protein N-pros-phosphohistidine -> D-glucose-6-phosphate + Protein histidine | cytosol | 2.7.1.69 | - | -

Subsystem: Glycolysis / Gluconeogenesis